Steroid biosynthesis - Rhodocytophaga rosea
KEGG pathway rhoz00100
Organism: Rhodocytophaga rosea (Prokaryotes > Bacteria > Bacteroidota > Rhodocytophaga)
The steps and any description are KEGG's general ones. This genome's genes are matched to them by orthology.
Class: Metabolism > Lipid metabolism

Reactions
* Delta7-Avenasterol => 5-Dehydroavenasterol. Delta7-Avenasterol + 2 Ferrocytochrome b5 + Oxygen + 2 H+ <=> 5-Dehydroavenasterol + 2 Ferricytochrome b5 + 2 H2O (R07486, EC 1.14.19.20). Catalysed by Delta7-sterol 5-desaturase: GXP67_29280.
* Episterol => 5-Dehydroepisterol. Episterol + 2 Ferrocytochrome b5 + Oxygen + 2 H+ <=> 5-Dehydroepisterol + 2 Ferricytochrome b5 + 2 H2O (R07491, EC 1.14.19.20). Catalysed by Delta7-sterol 5-desaturase: GXP67_29280.
* Lathosterol => 7-Dehydrocholesterol. Lathosterol + 2 Ferrocytochrome b5 + Oxygen + 2 H+ <=> 7-Dehydrocholesterol + 2 Ferricytochrome b5 + 2 H2O (R07215, EC 1.14.19.20). Catalysed by Delta7-sterol 5-desaturase: GXP67_29280.
* Episterol => 5,7,24(28)-Ergostatrienol. Episterol + 2 Ferrocytochrome b5 + Oxygen + 2 H+ <=> 5,7,24(28)-Ergostatrienol + 2 Ferricytochrome b5 + 2 H2O (R07505). Catalysed by Delta7-sterol 5-desaturase: GXP67_29280.
